# Biosynthesis of siderophore group nonribosomal peptides - Desulfomonile tiedjei
KEGG pathway dti01053
Organism: Desulfomonile tiedjei (Prokaryotes > Bacteria > Thermodesulfobacteriota > Desulfomonile)
The steps and any description are KEGG's general ones. This genome's genes are matched to them by orthology.
Class: Metabolism > Metabolism of terpenoids and polyketides

[Reactions]
  2,3-Dihydroxybenzoate => Enterochelin. 6 ATP + 3 2,3-Dihydroxybenzoate + 3 L-Serine <=> Enterochelin + 6 AMP + 6 Diphosphate (R07644, EC 6.3.2.14). Catalysed by 2,3-dihydroxybenzoate---[aryl-carrier protein] ligase: Desti_0832, Desti_0842.

[Compounds on the reference map, across all species]
2,3-Dihydroxybenzoate; Chorismate; Salicylate; Isochorismate; (2S,3S)-2,3-Dihydro-2,3-dihydroxybenzoate; Enterochelin; Vibriobactin; Pyochelin; Yersiniabactin; Mycobactin S; Corynebactin; Myxochelin A; Myxochelin B

[Related pathways]
  Phenylalanine, tyrosine and tryptophan biosynthesis
